One carbon pool by folate in Methanohalophilus mahii DSM 5219
Subsystem of KBase model GCF_000025865.1, a genome-scale metabolic model of Methanohalophilus mahii DSM 5219. It holds 6 reactions and 3 genes.
The model file names no subsystems; reactions are grouped by the subsystem or pathway that their identifiers have in BiGG, VMH, KEGG or MetaCyc, so a group may be only a fragment of its pathway.

1. 5-methyltetrahydrofolate:NADP+ oxidoreductase, EC 1.5.1.20
   NADP + 5-Methyltetrahydrofolate <=> NADPH + H+ + 5-10-Methylenetetrahydrofolate  (cytosol)
   Genes: MMAH_RS09535
   KEGG R01224

2. 5,10-methylenetetrahydrofolate:NADP+ oxidoreductase, EC 1.5.1.5
   NADP + 5-10-Methylenetetrahydrofolate <=> NADPH + 5-10-Methenyltetrahydrofolate  (cytosol)
   Genes: MMAH_RS09555
   KEGG R01220

3. 5,10-Methenyltetrahydrofolate 5-hydrolase(decyclizing), EC 3.5.4.9
   H2O + 5-10-Methenyltetrahydrofolate <=> H+ + 10-Formyltetrahydrofolate  (cytosol)
   Genes: MMAH_RS09555
   KEGG R01655

4. 5-methyltetrahydrofolate:NAD+ oxidoreductase, EC 1.5.1.20
   NAD + 5-Methyltetrahydrofolate <=> NADH + H+ + 5-10-Methylenetetrahydrofolate  (cytosol)
   Genes: MMAH_RS09535
   KEGG R07168

5. 5,6,7,8-Tetrahydrofolate:NADP+ oxidoreductase, EC 1.5.1.3
   NADP + Tetrahydrofolate <=> NADPH + H+ + Dihydrofolate  (cytosol)
   Genes: folP [MMAH_RS09550]
   KEGG R00939

6. Dihydrofolate:NADP+ oxidoreductase, EC 1.5.1.3
   NADP + Dihydrofolate <=> NADPH + H+ + Folate  (cytosol)
   Genes: folP [MMAH_RS09550]
   KEGG R02236

Genes: MMAH_RS09535, MMAH_RS09555, folP